# Cysteine and methionine metabolism - Bacillus thuringiensis serovar konkukian 97-27
KEGG pathway btk00270
Organism: Bacillus thuringiensis serovar konkukian 97-27 (Prokaryotes > Bacteria > Bacilli > Bacillus)
Projected from a reference pathway through KEGG orthologs, so not all of it need apply to this organism.
Class: Metabolism > Amino acid metabolism

Cysteine and methionine are sulfur-containing amino acids. Cysteine is synthesized from serine through different pathways in different organism groups. In bacteria and plants, cysteine is converted from serine (via acetylserine) by transfer of hydrogen sulfide. In animals, methionine-derived homocysteine is used as sulfur source and its condensation product with serine (cystathionine) is converted to cysteine. Cysteine is metabolized to pyruvate in multiple routes. Methionine is an essential amino acid, which animals cannot synthesize. In bacteria and plants, methionine is synthesized from aspartate. S-Adenosylmethionine (SAM), synthesized from methionine and ATP, is a methyl group donor in many important transfer reactions including DNA methylation for regulation of gene expression. SAM may also be used to regenerate methionine in the methionine salvage pathway.

Methionine salvage pathway (module M00034, complete in this genome):
Step 1: L-Methionine => S-Adenosyl-L-methionine. Orthophosphate + Diphosphate + S-Adenosyl-L-methionine <=> ATP + L-Methionine + H2O (R00177, EC 2.5.1.6). Catalysed by S-adenosylmethionine synthetase: metK (BT9727_4500).
Step 2: S-Adenosyl-L-methionine => S-Adenosylmethioninamine. S-Adenosyl-L-methionine + H+ <=> S-Adenosylmethioninamine + CO2 (R00178, EC 4.1.1.50). Catalysed by S-adenosylmethionine decarboxylase: speD (BT9727_4312), speD (BT9727_4891).
Step 3: S-Adenosylmethioninamine => 5'-Methylthioadenosine. S-Adenosylmethioninamine + Putrescine <=> 5'-Methylthioadenosine + Spermidine (R01920, EC 2.5.1.16). Catalysed by spermidine synthase: speE (BT9727_4890), speE (BT9727_5051).
Step 4: 5'-Methylthioadenosine => 5-Methylthio-D-ribose. 5'-Methylthioadenosine + H2O <=> Adenine + 5-Methylthio-D-ribose (R01401, EC 3.2.2.9). Catalysed by adenosylhomocysteine nucleosidase: pfs (BT9727_1702), pfs (BT9727_2344), pfs (BT9727_2625), pfs (BT9727_2626), mtnA (BT9727_4107).
Step 5: 5-Methylthio-D-ribose => S-Methyl-5-thio-D-ribose 1-phosphate. ATP + 5-Methylthio-D-ribose <=> ADP + S-Methyl-5-thio-D-ribose 1-phosphate (R04143, EC 2.7.1.100). Catalysed by 5-methylthioribose kinase: mtrK (BT9727_0315), mtnK (BT9727_3775).
- Alternative to steps 4-5: 5'-Methylthioadenosine => S-Methyl-5-thio-D-ribose 1-phosphate. 5'-Methylthioadenosine + Orthophosphate <=> Adenine + S-Methyl-5-thio-D-ribose 1-phosphate (R01402, EC 2.4.2.28). Catalysed by purine-nucleoside/S-methyl-5'-thioadenosine phosphorylase / adenosine deaminase: BT9727_3643.
Step 6: S-Methyl-5-thio-D-ribose 1-phosphate <=> S-Methyl-5-thio-D-ribulose 1-phosphate (R04420, EC 5.3.1.23). Catalysed by methylthioribose-1-phosphate isomerase: BT9727_0316, BT9727_3774.
Step 7: S-Methyl-5-thio-D-ribulose 1-phosphate => 2,3-Diketo-5-methylthiopentyl-1-phosphate. S-Methyl-5-thio-D-ribulose 1-phosphate <=> 2,3-Diketo-5-methylthiopentyl-1-phosphate + H2O (R07392, EC 4.2.1.109). Catalysed by methylthioribulose-1-phosphate dehydratase: BT9727_1221, BT9727_3780.
Step 8: 2,3-Diketo-5-methylthiopentyl-1-phosphate <=> 2-Hydroxy-3-keto-5-methylthiopentenyl-1-phosphate (R07393, EC 5.3.2.5). Catalysed by 2,3-diketo-5-methylthiopentyl-1-phosphate enolase: rbcL (BT9727_3778).
Step 9: 2-Hydroxy-3-keto-5-methylthiopentenyl-1-phosphate => 1,2-Dihydroxy-5-(methylthio)pent-1-en-3-one. 2-Hydroxy-3-keto-5-methylthiopentenyl-1-phosphate + H2O <=> 1,2-Dihydroxy-5-(methylthio)pent-1-en-3-one + Orthophosphate (R07394, EC 3.1.3.87). Catalysed by 2-hydroxy-3-keto-5-methylthiopentenyl-1-phosphate phosphatase: BT9727_3779.
Step 10: 1,2-Dihydroxy-5-(methylthio)pent-1-en-3-one => 4-Methylthio-2-oxobutanoic acid. 1,2-Dihydroxy-5-(methylthio)pent-1-en-3-one + Oxygen <=> 4-Methylthio-2-oxobutanoic acid + Formate (R07364, EC 1.13.11.54). Catalysed by 1,2-dihydroxy-3-keto-5-methylthiopentene dioxygenase: BT9727_3781.
Step 11: 4-Methylthio-2-oxobutanoic acid <=> L-Methionine. L-Glutamine + 4-Methylthio-2-oxobutanoic acid <=> 2-Oxoglutaramate + L-Methionine (R12507, EC 2.6.1.117). Catalysed by L-glutamine---4-(methylsulfanyl)-2-oxobutanoate aminotransferase: BT9727_3777.

Methionine biosynthesis, aspartate => homoserine => methionine (module M00017, complete in this genome):
Step 1: L-Aspartate => 4-Phospho-L-aspartate. ATP + L-Aspartate <=> ADP + 4-Phospho-L-aspartate (R00480, EC 2.7.2.4). Catalysed by aspartate kinase: dapG (BT9727_1658), dapG (BT9727_3541).
Step 2: 4-Phospho-L-aspartate => L-Aspartate 4-semialdehyde. L-Aspartate 4-semialdehyde + Orthophosphate + NADP+ <=> 4-Phospho-L-aspartate + NADPH + H+ (R02291, EC 1.2.1.11). Catalysed by aspartate-semialdehyde dehydrogenase: asd (BT9727_2228), asd (BT9727_3542).
Step 3: L-Aspartate 4-semialdehyde <=> L-Homoserine. L-Homoserine + NAD+ <=> L-Aspartate 4-semialdehyde + NADH + H+ (R01773, EC 1.1.1.3). Catalysed by homoserine dehydrogenase: hom (BT9727_1799), hom (BT9727_2388), hom (BT9727_5085). Alternatively: L-Homoserine + NADP+ <=> L-Aspartate 4-semialdehyde + NADPH + H+ (R01775, EC 1.1.1.3). Catalysed by homoserine dehydrogenase: hom.
Step 4: L-Homoserine <=> O-Succinyl-L-homoserine. Succinyl-CoA + L-Homoserine <=> CoA + O-Succinyl-L-homoserine (R01777, EC 2.3.1.46). Catalysed by homoserine O-acetyltransferase/O-succinyltransferase: metX (BT9727_4463); homoserine O-succinyltransferase/O-acetyltransferase: metA (BT9727_5086).
Step 5: O-Succinyl-L-homoserine => L-Cystathionine. O-Succinyl-L-homoserine + L-Cysteine <=> L-Cystathionine + Succinate (R03260, EC 2.5.1.48). Catalysed by cystathionine gamma-synthase: metC (BT9727_3997).
Step 6: From the product of step 3: L-Homoserine => O-Phospho-L-homoserine. ATP + L-Homoserine <=> ADP + O-Phospho-L-homoserine (R01771, EC 2.7.1.39). Catalysed by homoserine kinase: thrB (BT9727_1801).
Step 7: O-Phospho-L-homoserine => L-Cystathionine. Reaction R13363. No gene is listed for this step.
Step 8: L-Cystathionine => L-Homocysteine. L-Cystathionine + H2O <=> L-Homocysteine + Ammonia + Pyruvate (R01286, EC 4.4.1.13). Catalysed by cysteine-S-conjugate beta-lyase: metC (BT9727_3998); cysteine-S-conjugate beta-lyase: patB (BT9727_4616).
Step 9: L-Homocysteine => L-Methionine. 5-Methyltetrahydrofolate + L-Homocysteine <=> Tetrahydrofolate + L-Methionine (R00946, EC 2.1.1.13). Catalysed by 5-methyltetrahydrofolate--homocysteine methyltransferase: metH (BT9727_3995); methionine synthase / methylenetetrahydrofolate reductase (NADH): metE (BT9727_3996). Alternatively: 5-Methyltetrahydropteroyltri-L-glutamate + L-Homocysteine <=> Tetrahydropteroyltri-L-glutamate + L-Methionine (R04405, EC 2.1.1.14). Catalysed by 5-methyltetrahydropteroyltriglutamate--homocysteine methyltransferase: metE (BT9727_3744).

Cysteine biosynthesis, methionine => cysteine (module M00609, complete in this genome):
Step 1: L-Methionine => S-Adenosyl-L-methionine. Reaction R00177 (metK), as in step 1 of module M00034.
Step 2: S-Adenosyl-L-methionine <=> S-Adenosyl-L-homocysteine (R10404, EC 2.1.1.-). Catalysed by putative AdoMet-dependent methyltransferase: BT9727_4108.
Step 3: S-Adenosyl-L-homocysteine => S-Ribosyl-L-homocysteine. S-Adenosyl-L-homocysteine + H2O <=> S-Ribosyl-L-homocysteine + Adenine (R00194, EC 3.2.2.9). Catalysed by adenosylhomocysteine nucleosidase: pfs, mtnA.
Step 4: S-Ribosyl-L-homocysteine => L-Homocysteine. S-Ribosyl-L-homocysteine <=> (S)-4,5-Dihydroxypentane-2,3-dione + L-Homocysteine (R01291, EC 4.4.1.21). Catalysed by S-ribosylhomocysteine lyase: luxS (BT9727_4525).
Step 5: L-Homocysteine => L-Cystathionine. O-Acetyl-L-serine + L-Homocysteine <=> L-Cystathionine + Acetate (R10305, EC 2.5.1.134). Catalysed by cystathionine beta-synthase (O-acetyl-L-serine): cysM (BT9727_4106).
Step 6: L-Cystathionine <=> L-Cysteine. L-Cystathionine + H2O <=> L-Cysteine + Ammonia + 2-Oxobutanoate (R01001, EC 4.4.1.1). Catalysed by cystathionine gamma-lyase / homocysteine desulfhydrase: metC (BT9727_4105).

Cysteine biosynthesis, serine => cysteine (module M00021, complete in this genome):
Step 1: L-Serine <=> O-Acetyl-L-serine. L-Serine + Acetyl-CoA <=> O-Acetyl-L-serine + CoA (R00586, EC 2.3.1.30). Catalysed by serine O-acetyltransferase: cysE (BT9727_0085), cysE (BT9727_4948).
Step 2: O-Acetyl-L-serine + Hydrogen sulfide => L-Cysteine. O-Acetyl-L-serine + Hydrogen sulfide <=> L-Cysteine + Acetate (R00897, EC 2.5.1.47). Catalysed by cysteine synthase: cysK (BT9727_0063), cysK (BT9727_1678).

Further reactions:
- S-Adenosyl-L-methionine => S-Adenosyl-L-homocysteine. S-Adenosyl-L-methionine + DNA cytosine <=> S-Adenosyl-L-homocysteine + 5-Methylcytosine in DNA (R04858, EC 2.1.1.37). Catalysed by DNA (cytosine-5)-methyltransferase 1: ddeI (BT9727_0840), hpaII (BT9727_0841), pBT9727_0058.
- L-Methionine => Methanethiol. L-Methionine + H2O <=> Methanethiol + Ammonia + 2-Oxobutanoate (R00654, EC 4.4.1.11). Catalysed by methionine-gamma-lyase: megL (BT9727_4388).
- Methanethiol => L-Methionine. O-Acetyl-L-homoserine + Methanethiol <=> L-Methionine + Acetate (R00651, EC 2.5.1.49). Catalysed by O-acetylhomoserine (thiol)-lyase: cysD (BT9727_5087).
- 4-Methylthio-2-oxobutanoic acid => L-Methionine. L-Methionine + H2O + Oxygen <=> 4-Methylthio-2-oxobutanoic acid + Ammonia + Hydrogen peroxide (R00648, EC 1.4.3.2). Catalysed by L-amino-acid oxidase: BT9727_1764, BT9727_1846.
- 5'-Methylthioadenosine => 5'-S-Methyl-5'-thioinosine. 5'-Methylthioadenosine + H2O <=> 5'-S-Methyl-5'-thioinosine + Ammonia (R09660, EC 3.5.4.31). Catalysed by 5-methylthioadenosine/S-adenosylhomocysteine deaminase: BT9727_1707.
- 1,2-Dihydroxy-5-(methylthio)pent-1-en-3-one => 3-(Methylthio)propanoate. 1,2-Dihydroxy-5-(methylthio)pent-1-en-3-one + Oxygen <=> 3-(Methylthio)propanoate + Formate + CO (R07363, EC 1.13.11.53). Catalysed by 1,2-dihydroxy-3-keto-5-methylthiopentene dioxygenase: BT9727_3781.
- S-Inosyl-L-homocysteine => S-Adenosyl-L-homocysteine. S-Adenosyl-L-homocysteine + H2O <=> S-Inosyl-L-homocysteine + Ammonia (R00193, EC 3.5.4.28). Catalysed by 5-methylthioadenosine/S-adenosylhomocysteine deaminase: BT9727_1707.
- L-Homoserine => O-Acetyl-L-homoserine. Acetyl-CoA + L-Homoserine <=> CoA + O-Acetyl-L-homoserine (R01776, EC 2.3.1.31). Catalysed by homoserine O-acetyltransferase/O-succinyltransferase: metX; homoserine O-succinyltransferase/O-acetyltransferase: metA.
- O-Acetyl-L-homoserine => L-Homocysteine. O-Acetyl-L-homoserine + Hydrogen sulfide <=> L-Homocysteine + Acetate (R01287, EC 2.5.1.49). Catalysed by O-acetylhomoserine (thiol)-lyase: cysD.
- O-Acetyl-L-homoserine => L-Homocysteine. O-Acetyl-L-homoserine + Thiosulfate + Thioredoxin + H+ <=> L-Homocysteine + Sulfite + Thioredoxin disulfide + Acetate (R02026). Catalysed by cystathionine gamma-synthase: metC; O-acetylhomoserine (thiol)-lyase: cysD.
- O-Acetyl-L-homoserine => L-Cystathionine. O-Acetyl-L-homoserine + L-Cysteine <=> L-Cystathionine + Acetate (R03217, EC 2.5.1.48). Catalysed by cystathionine gamma-synthase: metC.
- O-Succinyl-L-homoserine => 2-Oxobutanoate. O-Succinyl-L-homoserine + H2O <=> 2-Oxobutanoate + Succinate + Ammonia (R00999, EC 2.5.1.48). Catalysed by cystathionine gamma-synthase: metC.
- 2-Oxobutanoate <=> (S)-2-Aminobutanoate. (S)-2-Aminobutanoate + 2-Oxoglutarate <=> 2-Oxobutanoate + L-Glutamate (R10991, EC 2.6.1.42). Catalysed by branched-chain amino acid aminotransferase: ilvE (BT9727_1280), ilvE (BT9727_1690).
- O-Succinyl-L-homoserine => L-Homocysteine. O-Succinyl-L-homoserine + Hydrogen sulfide <=> L-Homocysteine + Succinate (R01288, EC 2.5.1.48). Catalysed by cystathionine gamma-synthase: metC.
- L-Cysteine <=> Pyruvate. L-Cysteine + H2O <=> Hydrogen sulfide + Pyruvate + Ammonia (R00782, EC 4.4.1.1, 4.4.1.13). Catalysed by cysteine-S-conjugate beta-lyase: metC; cysteine-S-conjugate beta-lyase: patB; cystathionine gamma-lyase / homocysteine desulfhydrase: metC.
- 3-Sulfino-L-alanine => 3-Sulfinylpyruvate. 3-Sulfino-L-alanine + 2-Oxoglutarate <=> 3-Sulfinylpyruvate + L-Glutamate (R02619, EC 2.6.1.1). Catalysed by aspartate aminotransferase: aspB (BT9727_1426).
- Mercaptopyruvate => 3-Mercaptolactate. 3-Mercaptolactate + NAD+ <=> Mercaptopyruvate + NADH + H+ (R03104, EC 1.1.1.27). Catalysed by L-lactate dehydrogenase: ldh (BT9727_1763), ldhP (BT9727_4600), ldhB (BT9727_4708).
- Mercaptopyruvate => Pyruvate. Mercaptopyruvate + Thioredoxin <=> Hydrogen sulfide + Pyruvate + Thioredoxin disulfide (R03105, EC 2.8.1.2). Catalysed by thiosulfate/3-mercaptopyruvate sulfurtransferase: BT9727_1455.
- L-Cysteine <=> Mercaptopyruvate. L-Cysteine + 2-Oxoglutarate <=> Mercaptopyruvate + Glutamate (R00896, EC 2.6.1.1). Catalysed by aspartate aminotransferase: aspB.
- L-Cysteate <=> 3-Sulfopyruvate. L-Cysteate + 2-Oxoglutarate <=> 3-Sulfopyruvate + L-Glutamate (R02433, EC 2.6.1.1). Catalysed by aspartate aminotransferase: aspB.
- L-Cysteine <=> D-Cysteine (R00903, EC 5.1.1.10). Catalysed by amino-acid racemase: racD (BT9727_2007), BT9727_4485.
- D-Cysteine => Pyruvate. D-Cysteine + H2O <=> Hydrogen sulfide + Ammonia + Pyruvate (R01874, EC 4.4.1.15). Catalysed by D-cysteine desulfhydrase: BT9727_2992.
- L-Cystine => Thiocysteine. L-Cystine + H2O <=> Pyruvate + Ammonia + Thiocysteine (R02408, EC 4.4.1.1, 4.4.1.13). Catalysed by cysteine-S-conjugate beta-lyase: metC; cysteine-S-conjugate beta-lyase: patB; cystathionine gamma-lyase / homocysteine desulfhydrase: metC.
- L-Serine => Dehydroalanine. L-Serine <=> Dehydroalanine + H2O (R00590, EC 4.3.1.17). Catalysed by L-serine dehydratase: sdhA (BT9727_3884), sdhB (BT9727_3885).
- O-Phospho-L-serine <=> 3-Phosphonooxypyruvate. O-Phospho-L-serine + 2-Oxoglutarate <=> 3-Phosphonooxypyruvate + L-Glutamate (R04173, EC 2.6.1.52). Catalysed by phosphoserine aminotransferase: serC (BT9727_3023).
- 3-Phosphonooxypyruvate <=> 3-Phospho-D-glycerate. 3-Phospho-D-glycerate + NAD+ <=> 3-Phosphonooxypyruvate + NADH + H+ (R01513, EC 1.1.1.95). Catalysed by D-3-phosphoglycerate dehydrogenase / 2-oxoglutarate reductase: serA (BT9727_3022).
- O-Phospho-L-serine => L-Cysteine. O-Phospho-L-serine + Hydrogen sulfide <=> L-Cysteine + Orthophosphate (R07274, EC 2.5.1.47). Catalysed by cysteine synthase: cysK.
- L-Methionine S-oxide => L-Methionine. L-Methionine + Thioredoxin disulfide + H2O <=> L-Methionine S-oxide + Thioredoxin (R02025, EC 1.8.4.14). Catalysed by L-methionine (R)-S-oxide reductase: BT9727_4387.
- (2R)-3-Sulfolactate <=> 3-Sulfopyruvate. (2R)-3-Sulfolactate + NAD+ <=> 3-Sulfopyruvate + NADH + H+ (R07136, EC 1.1.1.37). Catalysed by malate dehydrogenase: mdh (BT9727_4321).

Compounds on the reference map, across all species:
S-Adenosyl-L-methionine; S-Adenosyl-L-homocysteine; Pyruvate; L-Alanine; L-Aspartate; Glutathione; Sulfate; L-Serine; L-Methionine; Sulfite; L-Cysteine; 2-Oxobutanoate; L-Homocysteine; 5'-Methylthioadenosine; 3-Phospho-D-glycerate; L-Homoserine; Hydrogen sulfide; Methanethiol; L-Aspartate 4-semialdehyde; L-Cystine; L-Cysteate; 3-Sulfino-L-alanine; D-Cysteine; Mercaptopyruvate; O-Acetyl-L-serine; O-Phospho-L-serine; O-Acetyl-L-homoserine; O-Succinyl-L-homoserine; S-Adenosylmethioninamine; 4-Methylthio-2-oxobutanoic acid; 1-Aminocyclopropane-1-carboxylate; L-Homocystine; Thiocysteine; Dehydroalanine; L-Cystathionine; (S)-2-Aminobutanoate; L-Methionine S-oxide; 4-Phospho-L-aspartate; 5-Methylthio-D-ribose; N-Formylmethionine; 3-Phosphonooxypyruvate; S-Inosyl-L-homocysteine; S-Ribosyl-L-homocysteine; S-Methyl-5-thio-D-ribose 1-phosphate; S-Methyl-5-thio-D-ribulose 1-phosphate; Nicotianamine; Aminoacyl-L-methionine; S-Glutathionyl-L-cysteine; 3-Sulfinylpyruvate; 3-Sulfopyruvate; 3-Mercaptolactate; S-Sulfo-L-cysteine; Ethylene; 3-(Methylthio)propanoate; Sulfur dioxide; 1-Deoxy-D-xylulose 5-phosphate; HSO3-; (S)-3-Sulfolactate; (2R)-3-Sulfolactate; 1,2-Dihydroxy-5-(methylthio)pent-1-en-3-one; 2,3-Diketo-5-methylthiopentyl-1-phosphate; 2-Hydroxy-3-keto-5-methylthiopentenyl-1-phosphate; N-Acyl-L-homoserine lactone; 5'-S-Methyl-5'-thioinosine; gamma-L-Glutamyl-L-2-aminobutyrate; Ophthalmate; S-Methyl-1-thio-D-xylulose 5-phosphate

Modules complete in this genome:
- Cysteine biosynthesis, serine => cysteine (M00021)
- Methionine salvage pathway (M00034)
- Methionine biosynthesis, aspartate => homoserine => methionine (M00017)
- Cysteine biosynthesis, methionine => cysteine (M00609)

Related pathways:
- Glycolysis / Gluconeogenesis; Alanine, aspartate and glutamate metabolism; Glycine, serine and threonine metabolism; Valine, leucine and isoleucine biosynthesis; Taurine and hypotaurine metabolism; Glutathione metabolism; Pyruvate metabolism; Propanoate metabolism; Pantothenate and CoA biosynthesis; Terpenoid backbone biosynthesis; Sulfur metabolism
